methylsalicylate biosynthesis

Organism: Helianthus annuus
Source: SunflowerCyc enzyme list, placed on PMN pathways by enzyme name (computationally predicted pathway/genome database)

Steps:
1. S-adenosyl-L-methionine + salicylate => methylsalicylate + S-adenosyl-L-homocysteine (EC 2.1.1.274; RXN-6723)
   enzyme: salicylate 1-O-methyltransferase, encoded by HanXRQChr16g0530691, HanXRQChr16g0530681, HanXRQChr04g0123711, HanXRQChr09g0261411, HanXRQChr09g0261181, HanXRQChr09g0261441, HanXRQChr00c0261g0572811, HanXRQChr09g0261171, HanXRQChr09g0261421, HanXRQChr13g0398011, HanXRQChr13g0397951, HanXRQChr13g0398001, HanXRQChr12g0369981, HanXRQChr06g0168711, HanXRQChr06g0168701, HanXRQChr15g0476181, HanXRQChr15g0476171, HanXRQChr02g0054201, HanXRQChr02g0054211, HanXRQChr02g0054221, HanXRQChr02g0049991, HanXRQChr11g0331261, HanXRQChr11g0331311, HanXRQChr11g0333571, HanXRQChr11g0325521, HanXRQChr11g0331291, HanXRQChr11g0331271, HanXRQChr10g0309831

Genes (28): HanXRQChr16g0530691, HanXRQChr16g0530681, HanXRQChr04g0123711, HanXRQChr09g0261411, HanXRQChr09g0261181, HanXRQChr09g0261441, HanXRQChr00c0261g0572811, HanXRQChr09g0261171, HanXRQChr09g0261421, HanXRQChr13g0398011, HanXRQChr13g0397951, HanXRQChr13g0398001, HanXRQChr12g0369981, HanXRQChr06g0168711, HanXRQChr06g0168701, HanXRQChr15g0476181, HanXRQChr15g0476171, HanXRQChr02g0054201, HanXRQChr02g0054211, HanXRQChr02g0054221, HanXRQChr02g0049991, HanXRQChr11g0331261, HanXRQChr11g0331311, HanXRQChr11g0333571, HanXRQChr11g0325521, HanXRQChr11g0331291, HanXRQChr11g0331271, HanXRQChr10g0309831

Identifier: PWY18C3-22
Pathway class: Salicylate Biosynthesis
Linked pathways: methylsalicylate -> methylsalicylate degradation -> phenylpropanoid volatiles glycoconjugation (tomato); salicylate -> salicylate biosynthesis II
Expected taxonomic range: Magnoliopsida
Expected taxonomic range: Magnoliopsida
References: PMID 9881368, 24692651, 23955880, 26197563, 16222805, 11960742, 20462477, 23383981, 12921438, 8880210, 17810266, 15283665, 17904410, 17916738, 17916698, 19131332, 21311035, 20070566, 20059742

Summary (from the reference record of this pathway):
The organic volatile methylsalicylate is one of the more than 400 identified volatile organic compounds (VOCs) in plants detected so far [PMID 9881368] which play important roles in defining taste and aroma in fruits such as tomato [PMID 24692651]. But VOCs also represent compounds involved in plant defense through luring predators to plants preyed on by pests [PMID 23955880, 26197563, 16222805] and reproductive biology by attracting pollinators [PMID 11960742, 20462477, 23383981, 12921438]. Although hundreds of VOCs have been found in tomato, methylsalicylate belongs to the few aroma and flavor forming volatile compounds which are above the range of olfactory threshold perceivable by humans. Methylsalicylate is the principal compound (98%) found in essential oil of the perennial plant wintergreen (Gaultheria procumbens) and has been frequently used as food and medicinal additive claimed to have contributed to a drop in cardiovascular mortality in the United States. On the other side, methylsalicylate has also been under investigation because of potential poisoning effects on humans [PMID 8880210]. The catalyzing enzyme, i.e. salicylate 1-O-methyltransferase has been first characterized from Clarkia breweri which is also a member of a new methyltransferase family referred to as SABATH. Salicylate is known as an hormone that is involved in systemic disease resistant in plants, also referred to as systemic acquired resistance (SAR) [PMID 17810266, 15283665, 17904410] but growing evidence points to methylsalicylate as the transmitted signal [PMID 17916738, 17916698, 19131332, 21311035]. However, in order to initiate SAR methylsalicylate must be converted back to salicylate at the target location because in many cases O-methylester of plant hormones have been shown to be ineffective (see methylsalicylate degradation). In tomato, a cDNA encoding a salicylate O-methyltransferase (SAMT1) has been identified, cloned and expressed in E. coli and subsequently subjected to biochemical assays to determine catalytic properties of the enzyme [PMID 20070566]. It could be demonstrated that the SAMT1 encoded protein was very specific for salicylate forming methylsalicylate, hence acting as a salicylate 1-O-methyltransferase. This finding was confirmed by in vivo experiments with sense and antisense transgenic plants either producing significantly more methylsalicylate than control plants or significantly less of the methylsalicylate product [PMID 20070566]. In addition, silencing SAMT1 resulted in a higher infection rate by spider mites (Tetranychus urticae) in tomato because this plant pest became virtually undetectable for their predators. The switching-off of SAMT1 also made tomato plants more prone towards the root fungus Fusarium oxysporum indicating that SAMT1 and its encoded enzyme is able to interfere with direct and indirect plant defense reactions [PMID 20059742].
